A KEGG organism pathway
Organism: Treponema succinifaciens (Prokaryotes > Bacteria > Spirochaetota > Treponema)
Derived from the reference map by orthology, which does not show that the pathway is active here.

Reactions:
- D-Glucose 1-phosphate => dTDP-glucose. dTTP + D-Glucose 1-phosphate <=> Diphosphate + dTDP-glucose (R02328, EC 2.7.7.24). Catalysed by glucose-1-phosphate thymidylyltransferase: Tresu_1563.
- dTDP-glucose => dTDP-4-oxo-6-deoxy-D-glucose. dTDP-glucose <=> dTDP-4-oxo-6-deoxy-D-glucose + H2O (R06513, EC 4.2.1.46). Catalysed by dTDP-glucose 4,6-dehydratase: Tresu_1561.

The pathway described above: Acarbose and validamycin biosynthesis - Treponema succinifaciens
KEGG pathway tsu00525
Class: Metabolism > Biosynthesis of other secondary metabolites
